# Protein homeostasis > protein quality control > ribosome-associated chaperone activities > NAC chaperone heterodimer

Organism: Ananas comosus
Source: MapMan bin assignment (PLAZA 5.0)

Protein homeostasis > protein quality control > ribosome-associated chaperone activities > NAC chaperone heterodimer > subunit alpha (2):
LOC109719953, Aco011876

Protein homeostasis > protein quality control > ribosome-associated chaperone activities > NAC chaperone heterodimer > subunit beta (3):
Aco004666, Aco007712, LOC109720173

Identifier: 19.1.2.1
Parent bin: Protein homeostasis > protein quality control > ribosome-associated chaperone activities
Child terms with annotated genes: Protein homeostasis > protein quality control > ribosome-associated chaperone activities > NAC chaperone heterodimer > subunit alpha (2); Protein homeostasis > protein quality control > ribosome-associated chaperone activities > NAC chaperone heterodimer > subunit beta (3)
